(R)-pantothenate biosynthesis in Methylobacterium radiotolerans JCM 2831

Class: Cofactor biosynthesis. Proteins placed by automatic annotation (unreviewed entries).

Sub-pathway: (R)-pantoate from 3-methyl-2-oxobutanoate
Step 2 of 2: 2-dehydropantoate 2-reductase (EC 1.1.1.169). Genes: Mrad2831_3569 (B1LUV9), Mrad2831_0085 (B1M677)
  (R)-pantoate + NADP(+) = 2-dehydropantoate + NADPH + H(+) [RHEA:16233]

Sub-pathway: (R)-pantothenate from (R)-pantoate and beta-alanine
Step 1 of 1: pantoate--beta-alanine ligase (AMP-forming) (EC 6.3.2.1). Genes: panC (Mrad2831_4085, B1M0E4)
  (R)-pantoate + beta-alanine + ATP = (R)-pantothenate + AMP + diphosphate + H(+) [RHEA:10912]
